Pathway: Melanogenesis - Crocodylus porosus (Australian saltwater crocodile)
KEGG pathway cpoo04916
Organism: Crocodylus porosus (Australian saltwater crocodile) (Eukaryotes > Animals > Reptiles > Crocodylia)
Projected from a reference pathway through KEGG orthologs, so not all of it need apply to this organism.
Class: Organismal Systems > Endocrine system

Cutaneous melanin pigment plays a critical role in camouflage, mimicry, social communication, and protection against harmful effects of solar radiation. Melanogenesis is under complex regulatory control by multiple agents. The most important positive regulator of melanogenesis is the MC1 receptor with its ligands melanocortic peptides. MC1R activates the cyclic AMP (cAMP) response-element binding protein (CREB). Increased expression of MITF and its activation by phosphorylation (P) stimulate the transcription of tyrosinase (TYR), tyrosinase-related protein 1 (TYRP1), and dopachrome tautomerase (DCT), which produce melanin. Melanin synthesis takes place within specialized intracellular organelles named melanosomes. Melanin-containing melanosomes then move from the perinuclear region to the dendrite tips and are transferred to keratinocytes by a still not well-characterized mechanism.

## Interactions and regulation (reference wiring, genes placed by orthology)
- Key: -> activation, -| inhibition, => induced expression, =| repressed expression, --- binding, -+- dissociation, ..> indirect effect, -/- lost interaction, ... state change.
- POMC -> MC1R
- MC1R -> GNAS
- GNAS -> ADCY1 group (ADCY1, ADCY2, ADCY3, ADCY5, ADCY6, ADCY7, ADCY8, ADCY9)
- WNT2 group (WNT2, WNT2B, WNT3, WNT3A, WNT4, WNT5B, WNT5A, WNT7B, WNT7A, WNT8A, WNT8B, WNT9B, WNT9A, WNT11, WNT16, 109319028 [WNT4], 109310818 [WNT11]) -> FZD2 group (FZD2, FZD3, FZD4, FZD5, FZD6, FZD7, FZD1, FZD9, FZD10) (phosphorylation)
- FZD2 group -> GNAQ/109310332 [GNAO] (phosphorylation)
- GNAQ/109310332 [GNAO] -> DVL1/DVL3 (phosphorylation)
- DVL1/DVL3 -| GSK3B
- GSK3B -| CTNNB1 (phosphorylation)
- CTNNB1 -> TCF7 group (TCF7, TCF7L1, TCF7L2, LEF1)
- TCF7 group => MITF
- ASIP -| MC1R
- PRKACB -> the complex of EP300/CREBBP + CREB1 group (CREB1, CREB3L1, CREB3L2, CREB3L4, CREB3L3) (phosphorylation)
- the complex of EP300/CREBBP + CREB1 group => MITF
- KITLG -> KIT
- KIT -> HRAS group (HRAS, KRAS, NRAS, 109320833 [KRAS])
- HRAS group -> RAF1
- RAF1 -> MAP2K1/MAP2K2 (phosphorylation)
- MAP2K1/MAP2K2 -> MAPK1 (phosphorylation)
- MAPK1 -> MITF (phosphorylation)
- MITF => TYR; TYRP1; DCT
- EDN1 -> EDNRB/109313650 [EDNRB]
- EDNRB/109313650 [EDNRB] -> GNAI1/GNAI3/109310332 [GNAO]
- GNAI1/GNAI3/109310332 [GNAO] -> PLCB2/PLCB1/PLCB4
- PLCB2/PLCB1/PLCB4 is linked to CALML6 group (CALML6, CALM1, CALML4, CALM2, 109315848 [CALM]) via Calcium cation
- PLCB2/PLCB1/PLCB4 is linked to PRKCB via Diacylglycerol
- CALML6 group -> CAMK2D/CAMK2A/CAMK2G
- PRKCB ..> PRKACB
- PRKCB -> TYR (phosphorylation)

## Genes
- POMC (109311542): pro-opiomelanocortin [K05228]
- ASIP (109313241): agouti-signaling protein isoform X1 [K08725]
- MC1R (109310319): melanocyte-stimulating hormone receptor [K04199]
- GNAS (109318799): guanine nucleotide-binding protein G(s) subunit alpha [K04632]
- ADCY1 (109310610): adenylate cyclase type 1 [K08041; EC 4.6.1.1]
- ADCY2 (109314286): adenylate cyclase type 2 isoform X1 [K08042; EC 4.6.1.1]
- ADCY3 (109311539): adenylate cyclase type 3 [K08043; EC 4.6.1.1]
- ADCY5 (109322645): adenylate cyclase type 5 isoform X1 [K08045; EC 4.6.1.1]
- ADCY6 (109324447): adenylate cyclase type 6 [K08046; EC 4.6.1.1]
- ADCY7 (109310532): adenylate cyclase type 7 isoform X1 [K08047; EC 4.6.1.1]
- ADCY8 (109322048): adenylate cyclase type 8 [K08048; EC 4.6.1.1]
- ADCY9 (109313447): adenylate cyclase type 9 [K08049; EC 4.6.1.1]
- PRKACB (109307348): cAMP-dependent protein kinase catalytic subunit beta isoform X1 [K04345; EC 2.7.11.11]
- CREB1 (109322819): cyclic AMP-responsive element-binding protein 1 [K05870]
- CREB3L1 (109320958): cyclic AMP-responsive element-binding protein 3-like protein 1 isoform X1 [K09048]
- CREB3L2 (109316517): cyclic AMP-responsive element-binding protein 3-like protein 2 [K09048]
- CREB3L4 (109324769): cyclic AMP-responsive element-binding protein 3-like protein 4 isoform X1 [K09048]
- CREB3L3 (109324878): cyclic AMP-responsive element-binding protein 3-like protein 3 isoform X1 [K09048]
- EP300 (109316719): histone acetyltransferase p300 isoform X1 [K04498; EC 2.3.1.48]
- CREBBP (109313449): CREB-binding protein isoform X1 [K04498; EC 2.3.1.48]
- MITF (109311178): microphthalmia-associated transcription factor isoform X1 [K09455]
- WNT2 (109315624): protein Wnt-2 isoform X1 [K00182]
- WNT2B (109317873): protein Wnt-2b [K00182]
- WNT3 (109322559): proto-oncogene Wnt-3 [K00312]
- WNT3A (109306211): protein Wnt-3a [K00312]
- WNT4 (109314294): protein Wnt-4 [K00408]
- 109319028: protein Wnt-4-like [K00408]
- WNT5B (109315921): protein Wnt-5b [K00444]
- WNT5A (109311322): protein Wnt-5a [K00444]
- WNT7B (109316324): protein Wnt-7b [K00572]
- WNT7A (109311345): protein Wnt-7a [K00572]
- WNT8A (109310293): protein Wnt-8a [K00714]
- WNT8B (109323884): protein Wnt-8b [K00714]
- WNT9B (109323124): protein Wnt-9b [K01064]
- WNT9A (109306227): protein Wnt-9a isoform X1 [K01064]
- 109310818: protein Wnt-11b-like [K01384]
- WNT11 (109306851): protein Wnt-11 isoform X1 [K01384]
- WNT16 (109315638): protein Wnt-16 [K01558]
- FZD7 (109322447): frizzled-7 [K02432]
- FZD1 (109307033): frizzled-1 [K02432]
- FZD2 (109322846): frizzled-2 [K02235]
- FZD3 (109311531): frizzled-3 isoform X1 [K02329]
- FZD4 (109306797): frizzled-4 [K02354]
- FZD5 (109322456): frizzled-5 [K02375]
- FZD6 (109321178): frizzled-6 [K02376]
- FZD9 (109317627): frizzled-9 [K02842]
- FZD10 (109312734): frizzled-10 [K02842]
- 109310332: guanine nucleotide-binding protein G(o) subunit alpha [K04534]
- GNAQ (109323495): guanine nucleotide-binding protein G(q) subunit alpha [K04634]
- DVL1 (109314413): segment polarity protein dishevelled homolog DVL-1 isoform X1 [K02353]
- DVL3 (109308503): segment polarity protein dishevelled homolog DVL-3 isoform X1 [K02353]
- GSK3B (109319208): glycogen synthase kinase-3 beta isoform X1 [K03083; EC 2.7.11.26]
- CTNNB1 (109311649): catenin beta-1 isoform X1 [K02105]
- TCF7 (109310088): transcription factor 7 isoform X1 [K02620]
- TCF7L1 (109324635): transcription factor 7-like 1 [K04490]
- TCF7L2 (109324083): transcription factor 7-like 2 isoform X1 [K04491]
- LEF1 (109309400): lymphoid enhancer-binding factor 1 isoform X1 [K04492]
- KITLG (109316881): kit ligand isoform X1 [K05461]
- KIT (109322321): mast/stem cell growth factor receptor Kit isoform X1 [K05091; EC 2.7.10.1]
- HRAS (109318199): GTPase HRas isoform X1 [K02833]
- 109320833: GTPase HRas-like [K07827]
- KRAS (109316381): GTPase KRas isoform X1 [K07827]
- NRAS (109317850): GTPase NRas [K07828]
- RAF1 (109311365): RAF proto-oncogene serine/threonine-protein kinase [K04366; EC 2.7.11.1]
- MAP2K1 (109309197): dual specificity mitogen-activated protein kinase kinase 1 [K04368; EC 2.7.12.2]
- MAP2K2 (109324852): dual specificity mitogen-activated protein kinase kinase 2 [K04369; EC 2.7.12.2]
- MAPK1 (109312999): mitogen-activated protein kinase 1 [K04371; EC 2.7.11.24]
- TYR (109306793): tyrosinase [K00505; EC 1.14.18.1]
- TYRP1 (109323701): 5,6-dihydroxyindole-2-carboxylic acid oxidase [K00506; EC 1.14.18.-]
- DCT (109306400): L-dopachrome tautomerase [K01827; EC 5.3.3.12]
- EDN1 (109315569): endothelin-1 [K16366]
- EDNRB (109306426): endothelin B receptor [K04198]
- 109313650: endothelin B receptor-like [K04198]
- GNAI1 (109315765): guanine nucleotide-binding protein G(i) subunit alpha-1 [K04630]
- GNAI3 (109317544): guanine nucleotide-binding protein G(k) subunit alpha [K04630]
- PLCB2 (109321494): 1-phosphatidylinositol 4,5-bisphosphate phosphodiesterase beta-2 [K05858; EC 3.1.4.11]
- PLCB1 (109319490): 1-phosphatidylinositol 4,5-bisphosphate phosphodiesterase beta-1 isoform X1 [K05858; EC 3.1.4.11]
- PLCB4 (109319491): 1-phosphatidylinositol 4,5-bisphosphate phosphodiesterase beta-4 isoform X1 [K05858; EC 3.1.4.11]
- CALML6 (109314540): calmodulin-like protein 6 isoform X1 [K02183]
- CALM1 (109321679): calmodulin isoform X1 [K02183]
- CALML4 (109309209): calmodulin-like protein 4 isoform X1 [K02183]
- 109315848: calmodulin, striated muscle [K02183]
- CALM2 (109319631): calmodulin [K02183]
- CAMK2D (109309367): calcium/calmodulin-dependent protein kinase type II subunit delta isoform X1 [K04515; EC 2.7.11.17]
- CAMK2A (109310164): calcium/calmodulin-dependent protein kinase type II subunit alpha isoform X1 [K04515; EC 2.7.11.17]
- CAMK2G (109323865): calcium/calmodulin-dependent protein kinase type II subunit gamma [K04515; EC 2.7.11.17]
- PRKCB (109314792): protein kinase C beta type [K19662; EC 2.7.11.13]
